Organism: Mus musculus
Source: Rat Genome Database disease ontology annotations
Evidence codes: ISO sequence orthology

Genes annotated directly (2):
- Adgrg2 (adhesion G protein-coupled receptor G2): ISO from ClinVar PMID:25741868
- Cftr (CF transmembrane conductance regulator): ISO from OMIM; ISO from ClinVar PMID:10077727; ISO from ClinVar PMID:18306312; 2 more

Disease: autosomal recessive congenital bilateral absence of vas deferens
A congenital bilateral absence of vas deferens that has material basis in homozygous or compound heterozygous mutation in the CFTR gene on chromosome 7q31.2.
Identifier: DOID:0111864
Synonyms: congenital bilateral aplasia of vas deferens from CFTR mutation
Parent terms: is a autosomal recessive disease; is a congenital bilateral absence of vas deferens
